Organism: Blastococcus xanthinilyticus. Proteins placed by automatic annotation (unreviewed entries).

Other members. Genes: BD833_10459 (A0A5S5CZP7)

Pathway: phytoene biosynthesis (carotenoid biosynthesis) in Blastococcus xanthinilyticus.
